2803918.3 (emmamglass/ProbioticsAndWomensHealth): Streptomycin biosynthesis
Organism: Marinobacter mangrovi
5 reactions and 9 genes.
The model file names no subsystems; reactions are grouped by the subsystem or pathway that their identifiers have in BiGG, VMH, KEGG or MetaCyc, so a group may be only a fragment of its pathway.
Gene identifiers with a prefix, such as vag:N646_2386, appear to be sequence matches in KEGG and can belong to other species.

reaction | equation | compartment | EC | gene rule | PMID
Dttp:Alpha-D-Glucose-1-Phosphate Thymidylyltransferase | Glucose-1-phosphate + TTP <=> dTDPglucose + PPi | cytosol | 2.7.7.24 | vag:N646_2386 or idi:CWC33_02975 | -
Dtdp-Glucose 4,6-Dehydratase | dTDPglucose => dTDP-4-oxo-6-deoxy-D-glucose + H2O | cytosol | 4.2.1.46 | pus:CKA81_13395 or mbs:MRBBS_2516 | -
Myo-Inositol-1(Or 4)-Monophosphatase | Inositol 3-phosphate + H2O => Phosphate + L-Inositol | cytosol | 3.1.3.25 | mlq:ASQ50_12900 or msr:AU15_06910 | -
Hexokinase | ATP + D-Glucose <=> ADP + H+ + D-glucose-6-phosphate | cytosol | 2.7.1.1, 2.7.1.2 | azr:CJ010_12065 or msx:AU14_14365 | -
Dtdp-4-Dehydrorhamnose Reductase | dTDP-4-oxo-L-rhamnose + NADPH + H+ <=> dTDP-rhamnose + NADP | cytosol | 1.1.1.133 | mari:ACP86_14570 | -